Organism: Chenopodium quinoa
Source: MapMan bin assignment (MapMan store resource 546) (part 2 of 2)

Phosphorylation, continued:
aur62014485-ra, aur62014552-ra, aur62014582-ra, aur62014583-ra, aur62014588-ra, aur62014591-ra, aur62014594-ra, aur62014595-ra, aur62014601-ra, aur62014605-ra, aur62014606-ra, aur62014607-ra, aur62014609-ra, aur62014636-ra, aur62014637-ra, aur62014638-ra, aur62014660-ra, aur62014662-ra, aur62014663-ra, aur62014665-ra, aur62014666-ra, aur62014667-ra, aur62014670-ra, aur62014671-ra, aur62014675-ra,
aur62014679-ra, aur62014682-ra, aur62014683-ra, aur62014695-ra, aur62014754-ra, aur62014762-ra, aur62014788-ra, aur62014827-ra, aur62014871-ra, aur62014877-ra, aur62014913-ra, aur62014999-ra, aur62015014-ra, aur62015070-ra, aur62015124-ra, aur62015140-ra, aur62015336-ra, aur62015357-ra, aur62015359-ra, aur62015360-ra, aur62015370-ra, aur62015372-ra, aur62015382-ra, aur62015413-ra, aur62015433-ra,
aur62015447-ra, aur62015452-ra, aur62015463-ra, aur62015475-ra, aur62015555-ra, aur62015558-ra, aur62015578-ra, aur62015615-ra, aur62015709-ra, aur62015735-ra, aur62015780-ra, aur62015864-ra, aur62015899-ra, aur62015936-ra, aur62016041-ra, aur62016074-ra, aur62016110-ra, aur62016132-ra, aur62016166-ra, aur62016180-ra, aur62016210-ra, aur62016222-ra, aur62016252-ra, aur62016253-ra, aur62016263-ra,
aur62016333-ra, aur62016343-ra, aur62016382-ra, aur62016400-ra, aur62016403-ra, aur62016428-ra, aur62016431-ra, aur62016465-ra, aur62016526-ra, aur62016567-ra, aur62016637-ra, aur62016686-ra, aur62016689-ra, aur62016690-ra, aur62016691-ra, aur62016694-ra, aur62016695-ra, aur62016728-ra, aur62016733-ra, aur62016759-ra, aur62016775-ra, aur62016931-ra, aur62016941-ra, aur62016975-ra, aur62017022-ra,
aur62017076-ra, aur62017109-ra, aur62017144-ra, aur62017156-ra, aur62017188-ra, aur62017212-ra, aur62017258-ra, aur62017283-ra, aur62017317-ra, aur62017318-ra, aur62017356-ra, aur62017392-ra, aur62017437-ra, aur62017440-ra, aur62017526-ra, aur62017569-ra, aur62017584-ra, aur62017600-ra, aur62017638-ra, aur62017752-ra, aur62017810-ra, aur62017873-ra, aur62017926-ra, aur62017936-ra, aur62017957-ra,
aur62017984-ra, aur62018026-ra, aur62018122-ra, aur62018220-ra, aur62018236-ra, aur62018322-ra, aur62018358-ra, aur62018366-ra, aur62018372-ra, aur62018399-ra, aur62018484-ra, aur62018733-ra, aur62018745-ra, aur62018804-ra, aur62018810-ra, aur62018830-ra, aur62018854-ra, aur62018923-ra, aur62018955-ra, aur62018998-ra, aur62019011-ra, aur62019012-ra, aur62019085-ra, aur62019099-ra, aur62019115-ra,
aur62019130-ra, aur62019156-ra, aur62019157-ra, aur62019176-ra, aur62019189-ra, aur62019203-ra, aur62019206-ra, aur62019265-ra, aur62019271-ra, aur62019309-ra, aur62019354-ra, aur62019393-ra, aur62019424-ra, aur62019446-ra, aur62019453-ra, aur62019457-ra, aur62019501-ra, aur62019582-ra, aur62019611-ra, aur62019624-ra, aur62019653-ra, aur62019671-ra, aur62019673-ra, aur62019682-ra, aur62019761-ra,
aur62019775-ra, aur62019796-ra, aur62019801-ra, aur62019900-ra, aur62019910-ra, aur62020027-ra, aur62020028-ra, aur62020029-ra, aur62020030-ra, aur62020031-ra, aur62020032-ra, aur62020033-ra, aur62020034-ra, aur62020035-ra, aur62020036-ra, aur62020037-ra, aur62020039-ra, aur62020040-ra, aur62020044-ra, aur62020051-ra, aur62020056-ra, aur62020079-ra, aur62020084-ra, aur62020143-ra, aur62020159-ra,
aur62020193-ra, aur62020214-ra, aur62020222-ra, aur62020236-ra, aur62020239-ra, aur62020267-ra, aur62020268-ra, aur62020309-ra, aur62020310-ra, aur62020323-ra, aur62020359-ra, aur62020439-ra, aur62020497-ra, aur62020592-ra, aur62020616-ra, aur62020637-ra, aur62020657-ra, aur62020727-ra, aur62020730-ra, aur62020741-ra, aur62020756-ra, aur62020791-ra, aur62020939-ra, aur62020998-ra, aur62021044-ra,
aur62021052-ra, aur62021077-ra, aur62021125-ra, aur62021130-ra, aur62021150-ra, aur62021158-ra, aur62021247-ra, aur62021283-ra, aur62021294-ra, aur62021297-ra, aur62021309-ra, aur62021389-ra, aur62021393-ra, aur62021414-ra, aur62021446-ra, aur62021448-ra, aur62021462-ra, aur62021492-ra, aur62021493-ra, aur62021537-ra, aur62021617-ra, aur62021623-ra, aur62021626-ra, aur62021746-ra, aur62021752-ra,
aur62021786-ra, aur62021796-ra, aur62021806-ra, aur62021818-ra, aur62021832-ra, aur62021882-ra, aur62021883-ra, aur62021891-ra, aur62021905-ra, aur62021919-ra, aur62021951-ra, aur62021979-ra, aur62022022-ra, aur62022026-ra, aur62022036-ra, aur62022042-ra, aur62022043-ra, aur62022044-ra, aur62022057-ra, aur62022076-ra, aur62022127-ra, aur62022147-ra, aur62022160-ra, aur62022196-ra, aur62022212-ra,
aur62022258-ra, aur62022265-ra, aur62022306-ra, aur62022396-ra, aur62022420-ra, aur62022487-ra, aur62022521-ra, aur62022547-ra, aur62022572-ra, aur62022592-ra, aur62022602-ra, aur62022604-ra, aur62022651-ra, aur62022663-ra, aur62022684-ra, aur62022686-ra, aur62022694-ra, aur62022730-ra, aur62022753-ra, aur62022767-ra, aur62022771-ra, aur62022827-ra, aur62022828-ra, aur62022844-ra, aur62022868-ra,
aur62022874-ra, aur62022886-ra, aur62022887-ra, aur62022888-ra, aur62022905-ra, aur62022928-ra, aur62022956-ra, aur62023020-ra, aur62023147-ra, aur62023182-ra, aur62023223-ra, aur62023228-ra, aur62023282-ra, aur62023376-ra, aur62023383-ra, aur62023407-ra, aur62023495-ra, aur62023534-ra, aur62023560-ra, aur62023574-ra, aur62023587-ra, aur62023590-ra, aur62023591-ra, aur62023626-ra, aur62023698-ra,
aur62023700-ra, aur62023743-ra, aur62023760-ra, aur62023768-ra, aur62023802-ra, aur62023817-ra, aur62023843-ra, aur62023910-ra, aur62023975-ra, aur62023980-ra, aur62024011-ra, aur62024055-ra, aur62024091-ra, aur62024112-ra, aur62024134-ra, aur62024153-ra, aur62024176-ra, aur62024185-ra, aur62024234-ra, aur62024235-ra, aur62024269-ra, aur62024324-ra, aur62024367-ra, aur62024381-ra, aur62024385-ra,
aur62024390-ra, aur62024412-ra, aur62024429-ra, aur62024439-ra, aur62024575-ra, aur62024576-ra, aur62024639-ra, aur62024705-ra, aur62024706-ra, aur62024798-ra, aur62024843-ra, aur62024858-ra, aur62024936-ra, aur62024948-ra, aur62025042-ra, aur62025068-ra, aur62025111-ra, aur62025114-ra, aur62025121-ra, aur62025123-ra, aur62025295-ra, aur62025359-ra, aur62025400-ra, aur62025411-ra, aur62025429-ra,
aur62025430-ra, aur62025432-ra, aur62025438-ra, aur62025442-ra, aur62025446-ra, aur62025447-ra, aur62025456-ra, aur62025459-ra, aur62025465-ra, aur62025544-ra, aur62025592-ra, aur62025602-ra, aur62025692-ra, aur62025700-ra, aur62025701-ra, aur62025716-ra, aur62025776-ra, aur62025796-ra, aur62025854-ra, aur62025896-ra, aur62025917-ra, aur62025936-ra, aur62025964-ra, aur62025969-ra, aur62025985-ra,
aur62026007-ra, aur62026022-ra, aur62026030-ra, aur62026125-ra, aur62026127-ra, aur62026151-ra, aur62026230-ra, aur62026252-ra, aur62026285-ra, aur62026336-ra, aur62026382-ra, aur62026415-ra, aur62026444-ra, aur62026478-ra, aur62026538-ra, aur62026540-ra, aur62026625-ra, aur62026648-ra, aur62026653-ra, aur62026658-ra, aur62026735-ra, aur62026756-ra, aur62026776-ra, aur62026926-ra, aur62026995-ra,
aur62027149-ra, aur62027159-ra, aur62027216-ra, aur62027240-ra, aur62027287-ra, aur62027295-ra, aur62027301-ra, aur62027318-ra, aur62027354-ra, aur62027410-ra, aur62027436-ra, aur62027556-ra, aur62027590-ra, aur62027662-ra, aur62027694-ra, aur62027696-ra, aur62027697-ra, aur62027702-ra, aur62027703-ra, aur62027715-ra, aur62027718-ra, aur62027768-ra, aur62027801-ra, aur62027840-ra, aur62027852-ra,
aur62027957-ra, aur62027972-ra, aur62027982-ra, aur62027983-ra, aur62027986-ra, aur62028073-ra, aur62028107-ra, aur62028215-ra, aur62028241-ra, aur62028258-ra, aur62028301-ra, aur62028360-ra, aur62028389-ra, aur62028402-ra, aur62028451-ra, aur62028454-ra, aur62028468-ra, aur62028584-ra, aur62028640-ra, aur62028717-ra, aur62028727-ra, aur62028751-ra, aur62028757-ra, aur62028819-ra, aur62028821-ra,
aur62028824-ra, aur62028854-ra, aur62028874-ra, aur62028878-ra, aur62028932-ra, aur62029021-ra, aur62029028-ra, aur62029036-ra, aur62029069-ra, aur62029072-ra, aur62029099-ra, aur62029122-ra, aur62029133-ra, aur62029218-ra, aur62029223-ra, aur62029231-ra, aur62029260-ra, aur62029294-ra, aur62029327-ra, aur62029358-ra, aur62029392-ra, aur62029396-ra, aur62029397-ra, aur62029434-ra, aur62029447-ra,
aur62029467-ra, aur62029477-ra, aur62029521-ra, aur62029536-ra, aur62029622-ra, aur62029639-ra, aur62029661-ra, aur62029685-ra, aur62029687-ra, aur62029697-ra, aur62029703-ra, aur62029712-ra, aur62029732-ra, aur62029767-ra, aur62029785-ra, aur62029787-ra, aur62029790-ra, aur62029793-ra, aur62029800-ra, aur62029816-ra, aur62029821-ra, aur62029855-ra, aur62029904-ra, aur62029905-ra, aur62029943-ra,
aur62029970-ra, aur62029980-ra, aur62029981-ra, aur62030036-ra, aur62030051-ra, aur62030089-ra, aur62030097-ra, aur62030142-ra, aur62030251-ra, aur62030252-ra, aur62030296-ra, aur62030304-ra, aur62030352-ra, aur62030385-ra, aur62030499-ra, aur62030534-ra, aur62030565-ra, aur62030581-ra, aur62030584-ra, aur62030591-ra, aur62030608-ra, aur62030690-ra, aur62030711-ra, aur62030723-ra, aur62030734-ra,
aur62030746-ra, aur62030761-ra, aur62030795-ra, aur62030829-ra, aur62030835-ra, aur62030896-ra, aur62030970-ra, aur62030983-ra, aur62031032-ra, aur62031078-ra, aur62031085-ra, aur62031118-ra, aur62031121-ra, aur62031222-ra, aur62031224-ra, aur62031225-ra, aur62031262-ra, aur62031279-ra, aur62031325-ra, aur62031384-ra, aur62031414-ra, aur62031419-ra, aur62031455-ra, aur62031481-ra, aur62031496-ra,
aur62031498-ra, aur62031508-ra, aur62031509-ra, aur62031530-ra, aur62031575-ra, aur62031773-ra, aur62031779-ra, aur62031807-ra, aur62031809-ra, aur62031820-ra, aur62031828-ra, aur62031901-ra, aur62031926-ra, aur62031973-ra, aur62032056-ra, aur62032157-ra, aur62032285-ra, aur62032286-ra, aur62032295-ra, aur62032309-ra, aur62032312-ra, aur62032355-ra, aur62032363-ra, aur62032376-ra, aur62032419-ra,
aur62032423-ra, aur62032500-ra, aur62032501-ra, aur62032502-ra, aur62032541-ra, aur62032545-ra, aur62032662-ra, aur62032689-ra, aur62032831-ra, aur62032864-ra, aur62032900-ra, aur62033037-ra, aur62033043-ra, aur62033097-ra, aur62033185-ra, aur62033195-ra, aur62033214-ra, aur62033227-ra, aur62033423-ra, aur62033427-ra, aur62033462-ra, aur62033533-ra, aur62033573-ra, aur62033580-ra, aur62033594-ra,
aur62033596-ra, aur62033602-ra, aur62033648-ra, aur62033703-ra, aur62033724-ra, aur62033749-ra, aur62033801-ra, aur62033802-ra, aur62033821-ra, aur62033871-ra, aur62033923-ra, aur62033937-ra, aur62033962-ra, aur62033966-ra, aur62034050-ra, aur62034093-ra, aur62034155-ra, aur62034199-ra, aur62034242-ra, aur62034243-ra, aur62034244-ra, aur62034245-ra, aur62034249-ra, aur62034252-ra, aur62034298-ra,
aur62034304-ra, aur62034381-ra, aur62034454-ra, aur62034515-ra, aur62034584-ra, aur62034596-ra, aur62034659-ra, aur62034733-ra, aur62034771-ra, aur62034793-ra, aur62034879-ra, aur62034903-ra, aur62034934-ra, aur62034952-ra, aur62035056-ra, aur62035082-ra, aur62035099-ra, aur62035120-ra, aur62035121-ra, aur62035124-ra, aur62035145-ra, aur62035151-ra, aur62035182-ra, aur62035184-ra, aur62035250-ra,
aur62035258-ra, aur62035282-ra, aur62035311-ra, aur62035397-ra, aur62035433-ra, aur62035434-ra, aur62035563-ra, aur62035602-ra, aur62035603-ra, aur62035616-ra, aur62035648-ra, aur62035663-ra, aur62035721-ra, aur62035759-ra, aur62035761-ra, aur62035800-ra, aur62035851-ra, aur62035860-ra, aur62035861-ra, aur62035933-ra, aur62035948-ra, aur62035950-ra, aur62035984-ra, aur62035985-ra, aur62036000-ra,
aur62036015-ra, aur62036033-ra, aur62036131-ra, aur62036173-ra, aur62036176-ra, aur62036178-ra, aur62036215-ra, aur62036220-ra, aur62036223-ra, aur62036243-ra, aur62036247-ra, aur62036250-ra, aur62036309-ra, aur62036334-ra, aur62036360-ra, aur62036384-ra, aur62036432-ra, aur62036462-ra, aur62036673-ra, aur62036685-ra, aur62036705-ra, aur62036794-ra, aur62036839-ra, aur62036890-ra, aur62036913-ra,
aur62037145-ra, aur62037163-ra, aur62037169-ra, aur62037171-ra, aur62037287-ra, aur62037293-ra, aur62037295-ra, aur62037352-ra, aur62037358-ra, aur62037367-ra, aur62037397-ra, aur62037550-ra, aur62037586-ra, aur62037600-ra, aur62037660-ra, aur62037693-ra, aur62037695-ra, aur62037733-ra, aur62037734-ra, aur62037815-ra, aur62037817-ra, aur62037842-ra, aur62037859-ra, aur62037887-ra, aur62037888-ra,
aur62037896-ra, aur62037905-ra, aur62038080-ra, aur62038111-ra, aur62038120-ra, aur62038138-ra, aur62038175-ra, aur62038211-ra, aur62038217-ra, aur62038253-ra, aur62038336-ra, aur62038349-ra, aur62038418-ra, aur62038438-ra, aur62038533-ra, aur62038539-ra, aur62038582-ra, aur62038718-ra, aur62038722-ra, aur62038744-ra, aur62038769-ra, aur62038806-ra, aur62038883-ra, aur62038885-ra, aur62038930-ra,
aur62038955-ra, aur62038958-ra, aur62038968-ra, aur62038975-ra, aur62039002-ra, aur62039085-ra, aur62039134-ra, aur62039146-ra, aur62039147-ra, aur62039149-ra, aur62039150-ra, aur62039248-ra, aur62039249-ra, aur62039266-ra, aur62039278-ra, aur62039373-ra, aur62039444-ra, aur62039446-ra, aur62039456-ra, aur62039496-ra, aur62039504-ra, aur62039569-ra, aur62039598-ra, aur62039645-ra, aur62039760-ra,
aur62039770-ra, aur62039892-ra, aur62039991-ra, aur62039997-ra, aur62040100-ra, aur62040111-ra, aur62040152-ra, aur62040158-ra, aur62040214-ra, aur62040223-ra, aur62040226-ra, aur62040256-ra, aur62040268-ra, aur62040291-ra, aur62040297-ra, aur62040303-ra, aur62040365-ra, aur62040374-ra, aur62040385-ra, aur62040442-ra, aur62040477-ra, aur62040495-ra, aur62040553-ra, aur62040564-ra, aur62040578-ra,
aur62040632-ra, aur62040673-ra, aur62040686-ra, aur62040692-ra, aur62040699-ra, aur62040708-ra, aur62040726-ra, aur62040755-ra, aur62040818-ra, aur62040838-ra, aur62040931-ra, aur62040938-ra, aur62040939-ra, aur62041011-ra, aur62041012-ra, aur62041044-ra, aur62041110-ra, aur62041117-ra, aur62041170-ra, aur62041181-ra, aur62041198-ra, aur62041206-ra, aur62041259-ra, aur62041331-ra, aur62041335-ra,
aur62041336-ra, aur62041405-ra, aur62041418-ra, aur62041425-ra, aur62041450-ra, aur62041457-ra, aur62041480-ra, aur62041495-ra, aur62041583-ra, aur62041588-ra, aur62041620-ra, aur62041729-ra, aur62041776-ra, aur62041777-ra, aur62041803-ra, aur62041850-ra, aur62041884-ra, aur62041961-ra, aur62041964-ra, aur62041966-ra, aur62042006-ra, aur62042014-ra, aur62042037-ra, aur62042174-ra, aur62042286-ra,
aur62042290-ra, aur62042291-ra, aur62042379-ra, aur62042393-ra, aur62042402-ra, aur62042404-ra, aur62042406-ra, aur62042445-ra, aur62042584-ra, aur62042588-ra, aur62042617-ra, aur62042619-ra, aur62042661-ra, aur62042672-ra, aur62042675-ra, aur62042678-ra, aur62042744-ra, aur62042758-ra, aur62042801-ra, aur62042936-ra, aur62043000-ra, aur62043044-ra, aur62043047-ra, aur62043080-ra, aur62043096-ra,
aur62043214-ra, aur62043269-ra, aur62043316-ra, aur62043318-ra, aur62043367-ra, aur62043387-ra, aur62043510-ra, aur62043535-ra, aur62043572-ra, aur62043637-ra, aur62043662-ra, aur62043740-ra, aur62043748-ra, aur62043784-ra, aur62043786-ra, aur62043800-ra, aur62043826-ra, aur62043829-ra, aur62043873-ra, aur62043894-ra, aur62043898-ra, aur62043928-ra, aur62043930-ra, aur62043942-ra, aur62043959-ra,
aur62043960-ra, aur62043966-ra, aur62044095-ra, aur62044175-ra, aur62044298-ra, aur62044361-ra, aur62044394-ra, aur62044400-ra, aur62044459-ra, aur62044502-ra, aur62044586-ra, aur62044605-ra, aur62044640-ra, aur62044673-ra

ADP-ribosylation (11):
aur62002371-ra, aur62002491-ra, aur62008678-ra, aur62009776-ra, aur62011902-ra, aur62023694-ra, aur62023697-ra, aur62023816-ra, aur62024743-ra, aur62025568-ra, aur62039221-ra

Tyrosine sulfation (2):
aur62024960-ra, aur62042196-ra

S-nitrosylation (5):
aur62014463-ra, aur62014462-ra, aur62025417-ra, aur62008824-ra, aur62034535-ra

S-glutathionylation (59):
aur62003409-ra, aur62005673-ra, aur62007638-ra, aur62007662-ra, aur62008191-ra, aur62008576-ra, aur62008580-ra, aur62008582-ra, aur62008583-ra, aur62008584-ra, aur62008585-ra, aur62008586-ra, aur62008587-ra, aur62009127-ra, aur62010385-ra, aur62014882-ra, aur62015751-ra, aur62015752-ra, aur62015753-ra, aur62015754-ra, aur62016833-ra, aur62020461-ra, aur62020462-ra, aur62020463-ra, aur62026013-ra,
aur62026014-ra, aur62027444-ra, aur62028882-ra, aur62029431-ra, aur62030943-ra, aur62031091-ra, aur62031257-ra, aur62034639-ra, aur62034640-ra, aur62034642-ra, aur62034643-ra, aur62034644-ra, aur62034645-ra, aur62034646-ra, aur62034647-ra, aur62034650-ra, aur62034651-ra, aur62034652-ra, aur62034653-ra, aur62034654-ra, aur62034663-ra, aur62034664-ra, aur62035327-ra, aur62035328-ra, aur62035329-ra,
aur62035330-ra, aur62035913-ra, aur62035914-ra, aur62035915-ra, aur62035916-ra, aur62036069-ra, aur62041502-ra, aur62043431-ra, aur62044308-ra

Hydroxylation (14):
aur62003971-ra, aur62013886-ra, aur62015957-ra, aur62018323-ra, aur62019647-ra, aur62021163-ra, aur62026227-ra, aur62026409-ra, aur62030564-ra, aur62036709-ra, aur62037112-ra, aur62039585-ra, aur62040274-ra, aur62042877-ra

MapMan bin: Protein modification
Identifier: 18
Child terms with annotated genes: Protein modification > glycosylation (123); Protein modification > methylation (25); Protein modification > targeting peptide maturation (82); Protein modification > cysteine disulfide formation (29); Protein modification > protein folding (89); Protein modification > acetylation (24); Protein modification > lipidation (98); Protein modification > phosphorylation (1514); Protein modification > ADP-ribosylation (11); Protein modification > tyrosine sulfation (2); Protein modification > S-nitrosylation (5); Protein modification > S-glutathionylation (59); Protein modification > hydroxylation (14)
